Organism: Populus trichocarpa
Source: MapMan bin assignment (PLAZA 5.0)

Genes assigned to this bin (1):
- LOC7482340 (magnesium-chelatase subunit ChlD, chloroplastic)

MapMan bin: Coenzyme metabolism > chlorophyll metabolism > chlorophyll biosynthesis > magnesium-chelatase complex > component CHLD
Identifier: 7.13.1.1.1
Parent bin: Coenzyme metabolism > chlorophyll metabolism > chlorophyll biosynthesis > magnesium-chelatase complex
